Organism: Odontophorus gujanensis. Proteins placed by automatic annotation (unreviewed entries).

Sub-pathway: (S)-allantoin from urate
Step 1 of 3: factor independent urate hydroxylase (EC 1.7.3.3). Genes: Uox (ODOGUJ_R07116, A0A7K9YVC2)
  urate + O2 + H2O = 5-hydroxyisourate + H2O2 [RHEA:21368]

Pathway: urate degradation (purine metabolism) in Odontophorus gujanensis.
